Tricarboxylic acid cycle in Aestuariibaculum sediminum

Class: Carbohydrate metabolism. Proteins placed by automatic annotation (unreviewed entries).

Sub-pathway: (S)-malate from fumarate
Step 1 of 1: fumarate hydratase (EC 4.2.1.2). Genes: fumC (ICJ83_15670, A0A8J6Q0V9)
  (S)-malate = fumarate + H2O [RHEA:12460]

Sub-pathway: isocitrate from oxaloacetate
Step 1 of 2: citrate synthase (unknown stereospecificity) (EC 2.3.3.16); citrate (Si)-synthase (EC 2.3.3.1). Genes: ICJ83_00830 (A0A8J6Q0Q6)
  oxaloacetate + acetyl-CoA + H2O = citrate + CoA + H(+) [RHEA:16845]
Step 2 of 2: aconitate hydratase (EC 4.2.1.3). Genes: ICJ83_14130 (A0A8J6Q389)
  citrate = D-threo-isocitrate [RHEA:10336]

Sub-pathway: succinate from succinyl-CoA (ligase route)
Step 1 of 1: succinate--CoA ligase (ADP-forming) (EC 6.2.1.5); succinate--CoA ligase (GDP-forming) (EC 6.2.1.4). Genes: sucD (ICJ83_07385, A0A8J6PZX2), sucC (ICJ83_07985, A0A8J6Q6S9)
  succinate + ATP + CoA = succinyl-CoA + ADP + phosphate [RHEA:17661]
  GTP + succinate + CoA = succinyl-CoA + GDP + phosphate [RHEA:22120]
